Organism: Mesorhizobium tianshanense. Proteins placed by automatic annotation (unreviewed entries).

Sub-pathway: (R)-pantoate from 3-methyl-2-oxobutanoate
Step 1 of 2: 3-methyl-2-oxobutanoate hydroxymethyltransferase (EC 2.1.2.11). Genes: panB (IQ26_05793, A0A562N3S9), panB (IQ26_01232, A0A562P8S6)
  (6R)-5,10-methylene-5,6,7,8-tetrahydrofolate + 3-methyl-2-oxobutanoate + H2O = 2-dehydropantoate + (6S)-5,6,7,8-tetrahydrofolate [RHEA:11824]
Step 2 of 2: 2-dehydropantoate 2-reductase (EC 1.1.1.169). Genes: IQ26_01868 (A0A562P5A1), IQ26_01578 (A0A562P697)
  (R)-pantoate + NADP(+) = 2-dehydropantoate + NADPH + H(+) [RHEA:16233]

Sub-pathway: (R)-pantothenate from (R)-pantoate and beta-alanine
Step 1 of 1: pantoate--beta-alanine ligase (AMP-forming) (EC 6.3.2.1). Genes: panC (IQ26_06566, A0A562MSC8), panC (IQ26_01233, A0A562P8N8)
  (R)-pantoate + beta-alanine + ATP = (R)-pantothenate + AMP + diphosphate + H(+) [RHEA:10912]

Pathway: (R)-pantothenate biosynthesis (cofactor biosynthesis) in Mesorhizobium tianshanense.
